Organism: Triticum dicoccoides
Source: MapMan bin assignment (PLAZA 5.0)

Genes assigned to this bin (2):
- TRIDC1AG048530
- TRIDC1BG055220

MapMan bin: Cellular respiration > oxidative phosphorylation > NADH dehydrogenase complex > module N (electron input) > component NQO2
Identifier: 2.4.1.1.2
Parent bin: Cellular respiration > oxidative phosphorylation > NADH dehydrogenase complex > module N (electron input)
